MapMan bin: Protein biosynthesis > aminoacyl-tRNA synthetase activities > glutamyl-tRNA-dependent amidotransferase complex > component GatB
Species: Oryza alta
Database: MapMan bin assignment (PLAZA 5.0)
Identifier: 17.2.8.2
Parent bin: Protein biosynthesis > aminoacyl-tRNA synthetase activities > glutamyl-tRNA-dependent amidotransferase complex

Genes assigned to this bin (2):
- GWHGAZTO012332
- GWHGAZTO064391
